Biotin biosynthesis in Cytophaga hutchinsonii ATCC 33406

Class: Cofactor biosynthesis. Proteins placed by automatic annotation (unreviewed entries).

Sub-pathway: 7,8-diaminononanoate from 8-amino-7-oxononanoate (SAM route)
Step 1 of 1: adenosylmethionine--8-amino-7-oxononanoate transaminase (EC 2.6.1.62). Genes: bioA (CHU_2976, A0A6N4SUR2)
  (8S)-8-amino-7-oxononanoate + S-adenosyl-L-methionine = S-adenosyl-4-methylsulfanyl-2-oxobutanoate + (7R,8S)-7,8-diammoniononanoate [RHEA:16861]
